A KEGG organism pathway
Organism: Bordetella parapertussis 12822 (Prokaryotes > Bacteria > Betaproteobacteria > Bordetella)
Projected from a reference pathway through KEGG orthologs, so not all of it need apply to this organism.

Reactions:
* 6-Deoxy-6-sulfo-D-fructose => 6-Deoxy-6-sulfo-D-fructose 1-phosphate. ATP + 6-Deoxy-6-sulfo-D-fructose <=> ADP + 6-Deoxy-6-sulfo-D-fructose 1-phosphate (R10970, EC 2.7.1.184). Catalysed by sulfofructose kinase: BPP3642.
* (2R)-3-Sulfolactate <=> 3-Sulfopyruvate. (2R)-3-Sulfolactate + NAD+ <=> 3-Sulfopyruvate + NADH + H+ (R07136, EC 1.1.1.37). Catalysed by malate dehydrogenase: mdH (BPP3232).
* Links (2R)-3-Sulfolactate and 3-Sulfopyruvate. (2R)-3-Sulfolactate + NADP+ <=> 3-Sulfopyruvate + NADPH + H+ (R07137, EC 1.1.1.338). Catalysed by (2R)-3-sulfolactate dehydrogenase (NADP+): BPP4084.

This pathway is Sulfoquinovose metabolism - Bordetella parapertussis 12822.
KEGG pathway bpa00566
